Organism: Zostera marina
Source: MapMan bin assignment (PLAZA 5.0)

Genes assigned to this bin (1):
- Zosma01g30730

MapMan bin: Protein homeostasis > protein quality control > Hsp60 chaperone system > Hsp60-co-chaperone (Hsp20)
Identifier: 19.1.7.2
Parent bin: Protein homeostasis > protein quality control > Hsp60 chaperone system
